A KEGG organism pathway
Organism: Thermobifida fusca (Prokaryotes > Bacteria > Actinomycetota > Thermobifida)
Derived from the reference map by orthology, which does not show that the pathway is active here.

Reaction sequence 1
1) Pyruvate => (S)-2-Acetolactate. (S)-2-Acetolactate + CO2 <=> 2 Pyruvate (R00226, EC 2.2.1.6). Catalysed by acetolactate synthase I/II/III large subunit: Tfu_0611; acetolactate synthase I/III small subunit: Tfu_0612.
2) (S)-2-Acetolactate <=> 3-Hydroxy-3-methyl-2-oxobutanoic acid (R05071, EC 1.1.1.86). Catalysed by ketol-acid reductoisomerase: Tfu_0613.
3) 3-Hydroxy-3-methyl-2-oxobutanoic acid <=> (R)-2,3-Dihydroxy-3-methylbutanoate. (R)-2,3-Dihydroxy-3-methylbutanoate + NADP+ <=> 3-Hydroxy-3-methyl-2-oxobutanoic acid + NADPH + H+ (R04440, EC 1.1.1.86). Catalysed by ketol-acid reductoisomerase: Tfu_0613.
* Alternative to steps 2-3: (S)-2-Acetolactate => (R)-2,3-Dihydroxy-3-methylbutanoate. (R)-2,3-Dihydroxy-3-methylbutanoate + NADP+ <=> (S)-2-Acetolactate + NADPH + H+ (R04439, EC 1.1.1.86). Catalysed by ketol-acid reductoisomerase: Tfu_0613.
4) (R)-2,3-Dihydroxy-3-methylbutanoate => 3-Methyl-2-oxobutanoic acid. (R)-2,3-Dihydroxy-3-methylbutanoate <=> 3-Methyl-2-oxobutanoic acid + H2O (R04441, EC 4.2.1.9). Catalysed by dihydroxy-acid dehydratase: Tfu_2209.
5) 3-Methyl-2-oxobutanoic acid => L-Valine. L-Valine + 2-Oxoglutarate <=> 3-Methyl-2-oxobutanoic acid + L-Glutamate (R01214, EC 2.6.1.42). Catalysed by branched-chain amino acid aminotransferase: Tfu_0616, Tfu_2112.
6) New starting compound: 2-Oxobutanoate => (S)-2-Aceto-2-hydroxybutanoate. Pyruvate + 2-Oxobutanoate <=> (S)-2-Aceto-2-hydroxybutanoate + CO2 (R08648, EC 2.2.1.6). Catalysed by acetolactate synthase I/II/III large subunit: Tfu_0611; acetolactate synthase I/III small subunit: Tfu_0612.
7) (S)-2-Aceto-2-hydroxybutanoate <=> (R)-3-Hydroxy-3-methyl-2-oxopentanoate (R05069, EC 1.1.1.86). Catalysed by ketol-acid reductoisomerase: Tfu_0613.
8) (R)-3-Hydroxy-3-methyl-2-oxopentanoate <=> (R)-2,3-Dihydroxy-3-methylpentanoate. (R)-2,3-Dihydroxy-3-methylpentanoate + NADP+ <=> (R)-3-Hydroxy-3-methyl-2-oxopentanoate + NADPH + H+ (R05068, EC 1.1.1.86). Catalysed by ketol-acid reductoisomerase: Tfu_0613.
9) (R)-2,3-Dihydroxy-3-methylpentanoate => (S)-3-Methyl-2-oxopentanoic acid. (R)-2,3-Dihydroxy-3-methylpentanoate <=> (S)-3-Methyl-2-oxopentanoic acid + H2O (R05070, EC 4.2.1.9). Catalysed by dihydroxy-acid dehydratase: Tfu_2209.
10) (S)-3-Methyl-2-oxopentanoic acid => L-Isoleucine. L-Isoleucine + 2-Oxoglutarate <=> (S)-3-Methyl-2-oxopentanoic acid + L-Glutamate (R02199, EC 2.6.1.42). Catalysed by branched-chain amino acid aminotransferase: Tfu_0616, Tfu_2112.

Reaction sequence 2
1) 3-Methyl-2-oxobutanoic acid + Acetyl-CoA => alpha-Isopropylmalate. alpha-Isopropylmalate + CoA <=> Acetyl-CoA + 3-Methyl-2-oxobutanoic acid + H2O (R01213, EC 2.3.3.13). Catalysed by 2-isopropylmalate synthase: Tfu_0617, Tfu_0850.
2) alpha-Isopropylmalate <=> (2R,3S)-3-Isopropylmalate. alpha-Isopropylmalate <=> 2-Isopropylmaleate + H2O (R03968, EC 4.2.1.33). Catalysed by 3-isopropylmalate/(R)-2-methylmalate dehydratase large subunit: Tfu_0626; 3-isopropylmalate/(R)-2-methylmalate dehydratase small subunit: Tfu_0627. Then: (2R,3S)-3-Isopropylmalate <=> 2-Isopropylmaleate + H2O (R04001, EC 4.2.1.33). Catalysed by 3-isopropylmalate/(R)-2-methylmalate dehydratase large subunit: Tfu_0626; 3-isopropylmalate/(R)-2-methylmalate dehydratase small subunit: Tfu_0627.
3) (2R,3S)-3-Isopropylmalate => 4-Methyl-2-oxopentanoate. (2R,3S)-3-Isopropylmalate + NAD+ <=> (2S)-2-Isopropyl-3-oxosuccinate + NADH + H+ (R04426, EC 1.1.1.85). Catalysed by 3-isopropylmalate dehydrogenase: Tfu_0615. Then: 4-Methyl-2-oxopentanoate + CO2 <=> (2S)-2-Isopropyl-3-oxosuccinate (R01652). Non-enzymatic.

Reaction sequence 3 (genes listed for only part of it)
1) Pyruvate => (R)-2-Methylmalate. Reaction R07399. No gene is listed for this step.
2) (R)-2-Methylmalate => 2-Methylmaleate. (R)-2-Methylmalate <=> 2-Methylmaleate + H2O (R03896, EC 4.2.1.35). Catalysed by 3-isopropylmalate/(R)-2-methylmalate dehydratase large subunit: Tfu_0626; 3-isopropylmalate/(R)-2-methylmalate dehydratase small subunit: Tfu_0627.
3) 2-Methylmaleate => D-erythro-3-Methylmalate. 2-Methylmaleate + H2O <=> D-erythro-3-Methylmalate (R03898, EC 4.2.1.35). Catalysed by 3-isopropylmalate/(R)-2-methylmalate dehydratase large subunit: Tfu_0626; 3-isopropylmalate/(R)-2-methylmalate dehydratase small subunit: Tfu_0627.
4) D-erythro-3-Methylmalate => 2-Oxobutanoate. 2-Oxobutanoate + CO2 + NADH + H+ <=> D-erythro-3-Methylmalate + NAD+ (R00994, EC 1.1.1.85). Catalysed by 3-isopropylmalate dehydrogenase: Tfu_0615.

Further reactions
* L-Threonine => 2-Oxobutanoate. L-Threonine <=> 2-Oxobutanoate + Ammonia (R00996, EC 4.3.1.19). Catalysed by threonine dehydratase: Tfu_1741.
* L-Leucine <=> 4-Methyl-2-oxopentanoate. L-Leucine + 2-Oxoglutarate <=> 4-Methyl-2-oxopentanoate + L-Glutamate (R01090, EC 2.6.1.42). Catalysed by branched-chain amino acid aminotransferase: Tfu_0616, Tfu_2112.

The pathway described above: Valine, leucine and isoleucine biosynthesis - Thermobifida fusca
KEGG pathway tfu00290
Class: Metabolism > Amino acid metabolism

Modules complete in this genome
* Valine/isoleucine biosynthesis, pyruvate => valine / 2-oxobutanoate => isoleucine (M00019)
* Isoleucine biosynthesis, threonine => 2-oxobutanoate => isoleucine (M00570)
* Leucine biosynthesis, 2-oxoisovalerate => 2-oxoisocaproate (M00432)
